A KEGG organism pathway
Organism: Desulfovibrio mangrovi (Prokaryotes > Bacteria > Thermodesulfobacteriota > Desulfovibrio)
The steps and any description are KEGG's general ones. This genome's genes are matched to them by orthology.
Only part of this genome's gene assignments is listed here.

Reactions
L-Lysine <=> D-Lysine (R00460, EC 5.1.1.10). Catalysed by amino-acid racemase: N1030_03410.
Enzyme N6-(dihydrolipoyl)lysine => Enzyme N6-(lipoyl)lysine. Enzyme N6-(dihydrolipoyl)lysine + NAD+ <=> Enzyme N6-(lipoyl)lysine + NADH + H+ (R07618, EC 1.8.1.4). Catalysed by dihydrolipoyl dehydrogenase: N1030_04060, lpdA (N1030_13515).
L-Lysine <=> (3S)-3,6-Diaminohexanoate (R00461, EC 5.4.3.2). Catalysed by lysine 2,3-aminomutase: ablA (N1030_14440), N1030_15920.

The pathway described above: Lysine degradation - Desulfovibrio mangrovi
KEGG pathway psyf00310
Class: Metabolism > Amino acid metabolism
